UDP-alpha-D-xylose biosynthesis in Kordia algicida OT-1

Class: Nucleotide-sugar biosynthesis. Proteins placed by automatic annotation (unreviewed entries).

Other members. Genes: KAOT1_17438 (A9DSR0)
